D-glycero-D-manno-heptose 7-phosphate biosynthesis in Crenobacter caeni

Class: Carbohydrate biosynthesis. Proteins placed by automatic annotation (unreviewed entries).

Sub-pathway: D-glycero-alpha-D-manno-heptose 7-phosphate and D-glycero-beta-D-manno-heptose 7-phosphate from sedoheptulose 7-phosphate
Step 1 of 1: D-sedoheptulose-7-phosphate isomerase (EC 5.3.1.28). Genes: gmhA (GZH52_12150, A0A6B2KTG1)
  2 D-sedoheptulose 7-phosphate = D-glycero-alpha-D-manno-heptose 7-phosphate + D-glycero-beta-D-manno-heptose 7-phosphate [RHEA:27489]
